One subsystem of AGORA2 Prevotella multiformis DSM 16608, a genome-scale metabolic model of Prevotella multiformis DSM 16608, version 2.01: 3 reactions and 1 gene.
Reactions are grouped by the subsystem they have in other AGORA2 strains.

- H2O + Raffinose -> D-Fructose + Melibiose in the cytoplasm. raffinose hydrolyzing enzyme (EC 3.2.1.26), encoded by HMPREF9141_RS05685.
- H2O + Melibiose -> D-Galactose + D-glucose in the cytoplasm. a-galactosidase (melibiose) (EC 3.2.1.22), no gene assigned.
- H2O + Sucrose -> D-Fructose + D-glucose in the cytoplasm. sucrose hydrolyzing enzyme (EC 3.2.1.26), no gene assigned.

Subsystem: Plant polysaccharide degradation